Organism: Eragrostis curvula
Source: MapMan bin assignment (PLAZA 5.0)

Genes assigned to this bin (5):
EJB05_56682, EJB05_25536, EJB05_53332, EJB05_46633, EJB05_38559

MapMan bin: Carbohydrate metabolism > sucrose metabolism > degradation > invertase activities > acid beta-fructofuranosidase (VIN)
Identifier: 3.1.4.1.2
Parent bin: Carbohydrate metabolism > sucrose metabolism > degradation > invertase activities
